110505.10 (emmamglass/ProbioticsAndWomensHealth): Sulfur metabolism
Organism: Mycobacterium heckeshornense
10 reactions and 32 genes.
The model file names no subsystems; reactions are grouped by the subsystem or pathway that their identifiers have in BiGG, VMH, KEGG or MetaCyc, so a group may be only a fragment of its pathway.
The model names genes by KEGG entries, such as mhas:MHAS_01302. These are probably homologs, not this organism's own genes.

1. alkanesulfonate, reduced-FMN:oxygen oxidoreductase, EC 1.14.14.5
   Alkanesulfonate + FMNH2 + O2 ⇌ FMN + H2O + Sulfite + RCHO  (cytosol)
   Genes: mhas:MHAS_01302 or mmes:MMSR116_28380 or afs:AFR_32780 or calo:Cal7507_0667 or toq:HCG51_03675 or saca:FFV09_13100 or bra:BRADO4512 or ngv:CDO52_08515 or rtr:RTCIAT899_PC09400 or mxe:MYXE_10090 or neo:CYG48_22050 or pam:PANA_1376 or pstg:E8M01_12695

2. Sulfite:ferricytochrome-c oxidoreductase, EC 1.8.2.1
   2 Cytochrome c3+ + H2O + Sulfite ⇌ Sulfate + 2 Cytochrome c2+ + 3 H+  (cytosol)
   Genes: pue:FV140_19685

3. hydrogen-sulfide:flavocytochrome c oxidoreductase, EC 1.8.2.3
   2 Cytochrome c3+ + H2S ⇌ H+ + S + 2 Cytochrome c2+  (cytosol)
   Genes: fer:FNB15_14540

4. thiosulfate:cyanide sulfurtranserase, EC 2.8.1.1
   HCN + H2S2O3 ⇌ Thiocyanate + H+ + Sulfite  (cytosol)
   Genes: rop:ROP_30000 or mxe:MYXE_37370 or mxe:MYXE_07440 or mxe:MYXE_24310

5. Sulfite oxidase, EC 1.8.3.1
   H2O + O2 + Sulfite → H2O2 + Sulfate + H+  (cytosol)
   Genes: sauo:BV401_30215 or mnv:MNVI_04000 or samb:SAM23877_0952 or mmes:MMSR116_14335

6. Sulfite Reductase (Ferredoxin), EC 1.8.7.1
   6 H+ + Sulfite + 6 Reducedferredoxin ⇌ 3 H2O + H2S + 6 Oxidizedferredoxin  (cytosol)
   Genes: mxe:MYXE_18680

7. Phosphoadenylyl-Sulfate Reductase (Thioredoxin), EC 1.8.4.8
   3-phosphoadenylylsulfate + trdrd ⇌ Adenosine 3-5-bisphosphate + H+ + Sulfite + trdox  (cytosol)
   Genes: mxe:MYXE_18670

8. 3'-Phospho-5'-Adenylyl Sulfate 3'-Phosphohydrolase, EC 3.1.3.7
   H2O + 3-phosphoadenylylsulfate → Phosphate + APS  (cytosol)
   Genes: rop:ROP_12220 or mxe:MYXE_22960 or mxe:MYXE_16050 or mxe:MYXE_32250

9. Amp,Sulfite:Acceptor Oxidoreductase (Adenosine-5'-Phosphosulfate-Forming), EC 1.8.99.2
   APS + FADH2 → FAD + AMP + H+ + Sulfite  (cytosol)
   Genes: deo:CAY53_05540 or hals:D7D81_17750

10. thiosulfate:6-decylubiquinone oxidoreductase, EC 1.8.5.2
   Decylubiquinone + 2 H2S2O3 ⇌ Decylubiquinol + Tetrathionate  (cytosol)
   Genes: plak:A1s21155_01840

Genes: pue:FV140_19685, mhas:MHAS_01302, mmes:MMSR116_28380, afs:AFR_32780, calo:Cal7507_0667, toq:HCG51_03675, saca:FFV09_13100, bra:BRADO4512, ngv:CDO52_08515, rtr:RTCIAT899_PC09400, mxe:MYXE_10090, neo:CYG48_22050, pam:PANA_1376, pstg:E8M01_12695, rop:ROP_12220, mxe:MYXE_22960, mxe:MYXE_16050, mxe:MYXE_32250, deo:CAY53_05540, hals:D7D81_17750, rop:ROP_30000, mxe:MYXE_37370, mxe:MYXE_07440, mxe:MYXE_24310, sauo:BV401_30215, mnv:MNVI_04000, samb:SAM23877_0952, mmes:MMSR116_14335, mxe:MYXE_18680, mxe:MYXE_18670, plak:A1s21155_01840, fer:FNB15_14540